Organism: Nitrosomonas stercoris. Proteins placed by automatic annotation (unreviewed entries).

Sub-pathway: (S)-tetrahydrodipicolinate from L-aspartate
Step 1 of 4: aspartate kinase (EC 2.7.2.4). Genes: Nstercoris_02018 (A0A4Y1YNJ7)
  L-aspartate + ATP = 4-phospho-L-aspartate + ADP [RHEA:23776]
Step 2 of 4: aspartate-semialdehyde dehydrogenase (EC 1.2.1.11). Genes: asd (Nstercoris_01437, A0A4Y1YSB2)
  L-aspartate 4-semialdehyde + phosphate + NADP(+) = 4-phospho-L-aspartate + NADPH + H(+) [RHEA:24284]
Step 3 of 4: 4-hydroxy-tetrahydrodipicolinate synthase (EC 4.3.3.7). Genes: dapA (Nstercoris_00566, A0A4Y1YQT2)
  L-aspartate 4-semialdehyde + pyruvate = (2S,4S)-4-hydroxy-2,3,4,5-tetrahydrodipicolinate + H2O + H(+) [RHEA:34171]
Step 4 of 4: 4-hydroxy-tetrahydrodipicolinate reductase (EC 1.17.1.8). Genes: dapB (Nstercoris_00026, A0A4Y1YI85)
  (S)-2,3,4,5-tetrahydrodipicolinate + NAD(+) + H2O = (2S,4S)-4-hydroxy-2,3,4,5-tetrahydrodipicolinate + NADH + H(+) [RHEA:35323]
  (S)-2,3,4,5-tetrahydrodipicolinate + NADP(+) + H2O = (2S,4S)-4-hydroxy-2,3,4,5-tetrahydrodipicolinate + NADPH + H(+) [RHEA:35331]

Sub-pathway: LL-2,6-diaminopimelate from (S)-tetrahydrodipicolinate (succinylase route)
Step 1 of 3: 2,3,4,5-tetrahydropyridine-2,6-dicarboxylate N-succinyltransferase (EC 2.3.1.117). Genes: dapD (Nstercoris_00931, A0A4Y1YLU4)
  (S)-2,3,4,5-tetrahydrodipicolinate + succinyl-CoA + H2O = (S)-2-succinylamino-6-oxoheptanedioate + CoA [RHEA:17325]
Step 3 of 3: succinyl-diaminopimelate desuccinylase (EC 3.5.1.18). Genes: dapE (Nstercoris_02249, A0A4Y1YP58)
  N-succinyl-(2S,6S)-2,6-diaminopimelate + H2O = (2S,6S)-2,6-diaminopimelate + succinate [RHEA:22608]

Sub-pathway: DL-2,6-diaminopimelate from LL-2,6-diaminopimelate
Step 1 of 1: diaminopimelate epimerase (EC 5.1.1.7). Genes: dapF (Nstercoris_01267, A0A4Y1YQ94)
  (2S,6S)-2,6-diaminopimelate = meso-2,6-diaminopimelate [RHEA:15393]

Sub-pathway: L-lysine from DL-2,6-diaminopimelate
Step 1 of 1: diaminopimelate decarboxylase (EC 4.1.1.20). Genes: lysA (Nstercoris_01058, A0A4Y1YPN8)
  meso-2,6-diaminopimelate + H(+) = L-lysine + CO2 [RHEA:15101]

Pathway: L-lysine biosynthesis via DAP pathway (amino-acid biosynthesis) in Nitrosomonas stercoris.
